One subsystem of EMBL GEMs Streptomyces alboflavus MDJK44, a genome-scale metabolic model of Streptomyces alboflavus MDJK44: 4 reactions and 3 genes.
The model file names no subsystems; reactions are grouped by the subsystem or pathway that their identifiers have in BiGG, VMH, KEGG or MetaCyc, so a group may be only a fragment of its pathway.

reaction | equation | compartment | EC | gene rule | PMID
D-glucarate transport via proton symport, reversible | D-Glucarate [extracellular space] + H+ [extracellular space] <-> D-Glucarate [cytosol] + H+ [cytosol] | several | - | WP_087885039.1 | -
4-aminobutyrate/glutamate antiport | 4-Aminobutanoate [cytosol] + L-Glutamate [extracellular space] <-> L-Glutamate [cytosol] + 4-Aminobutanoate [extracellular space] | several | - | gadC | -
3-hydroxycinnamic acid transport via proton symport, reversible | 3-hydroxycinnamic acid [extracellular space] + H+ [extracellular space] <-> 3-hydroxycinnamic acid [cytosol] + H+ [cytosol] | several | - | WP_087885459.1 | -
3-(3-hydroxyphenyl)propionate transport via proton symport, reversible | 3-(3-hydroxy-phenyl)propionate [extracellular space] + H+ [extracellular space] <-> 3-(3-hydroxy-phenyl)propionate [cytosol] + H+ [cytosol] | several | - | WP_087885459.1 | -

Genes: WP_087885039.1, gadC, WP_087885459.1

Subsystem: Putative Transporters